Organism: Zea mays M162W
Source: MaizeGDB_E2P2_M162W E2P2 pathway table (computationally predicted pathway/genome database)

Steps:
1. a 1-phosphatidyl-1D-myo-inositol 4,5-bisphosphate + H2O => a 1,2-diacyl-sn-glycerol + D-myo-inositol (1,4,5)-trisphosphate + H+ (EC 3.1.4.11)
   enzyme: phosphoinositide phospholipase C, encoded by Zm00033ab014340, Zm00033ab117690, Zm00033ab242320, Zm00033ab242330, Zm00033ab416900
2. a phosphatidylcholine + H2O => phosphocholine + a 1,2-diacyl-sn-glycerol + H+ (EC 3.1.4.3)
   enzyme: phospholipase C, encoded by Zm00033ab050330, Zm00033ab050340, Zm00033ab066460, Zm00033ab068020, Zm00033ab133700, Zm00033ab148470, Zm00033ab223850, Zm00033ab370970, Zm00033ab370980
3. a phosphatidylcholine + H2O => a 1-lysophosphatidylcholine + a fatty acid + H+ (EC 3.1.1.32)
   enzyme: phospholipase A1, encoded by Zm00033ab017880, Zm00033ab018110, Zm00033ab018550, Zm00033ab024790, Zm00033ab033600, Zm00033ab039700, Zm00033ab074140, Zm00033ab095950, Zm00033ab111770, Zm00033ab127910, Zm00033ab149660, Zm00033ab152590, Zm00033ab154790, Zm00033ab164320, Zm00033ab167960, Zm00033ab167980, Zm00033ab175320, Zm00033ab179110, Zm00033ab182900, Zm00033ab184080, Zm00033ab197790, Zm00033ab208800, Zm00033ab263940, Zm00033ab276130, Zm00033ab282990, Zm00033ab288250, Zm00033ab302810, Zm00033ab305300, Zm00033ab306790, Zm00033ab314420, Zm00033ab314430, Zm00033ab323830, Zm00033ab333100, Zm00033ab337780, Zm00033ab342620, Zm00033ab350000, Zm00033ab364530, Zm00033ab371880, Zm00033ab376900, Zm00033ab380760, Zm00033ab386930, Zm00033ab413530, Zm00033ab432450
4. a phosphatidylcholine + H2O => a 2-lysophosphatidylcholine + a fatty acid + H+ (EC 3.1.1.4)
   enzyme: phospholipase A2, encoded by Zm00033ab011780, Zm00033ab012300, Zm00033ab019940, Zm00033ab026460, Zm00033ab033410, Zm00033ab039700, Zm00033ab040380, Zm00033ab040400, Zm00033ab040410, Zm00033ab040420, Zm00033ab053620, Zm00033ab053630, Zm00033ab057360, Zm00033ab062920, Zm00033ab101530, Zm00033ab101570, Zm00033ab106380, Zm00033ab116320, Zm00033ab121010, Zm00033ab121060, Zm00033ab126550, Zm00033ab130950, Zm00033ab143290, Zm00033ab152750, Zm00033ab154790, Zm00033ab176550, Zm00033ab197790, Zm00033ab202670, Zm00033ab209720, Zm00033ab212340, Zm00033ab229170, Zm00033ab231400, Zm00033ab237540, Zm00033ab306790, Zm00033ab317570, Zm00033ab333100, Zm00033ab421160
5. a phosphatidylcholine + H2O => a phosphatidate + choline + H+ (EC 3.1.4.4)
   enzyme: phospholipase D, encoded by Zm00033ab001580, Zm00033ab019870, Zm00033ab022310, Zm00033ab102290, Zm00033ab104910, Zm00033ab109590, Zm00033ab129050, Zm00033ab190190, Zm00033ab190200, Zm00033ab243550, Zm00033ab250170, Zm00033ab292160, Zm00033ab300430, Zm00033ab303190, Zm00033ab351640, Zm00033ab354570, Zm00033ab356990, Zm00033ab359930, Zm00033ab408340, Zm00033ab415090

Genes (109): Zm00033ab014340, Zm00033ab117690, Zm00033ab242320, Zm00033ab242330, Zm00033ab416900, Zm00033ab050330, Zm00033ab050340, Zm00033ab066460, Zm00033ab068020, Zm00033ab133700, Zm00033ab148470, Zm00033ab223850, Zm00033ab370970, Zm00033ab370980, Zm00033ab017880, Zm00033ab018110, Zm00033ab018550, Zm00033ab024790, Zm00033ab033600, Zm00033ab039700, Zm00033ab074140, Zm00033ab095950, Zm00033ab111770, Zm00033ab127910, Zm00033ab149660, Zm00033ab152590, Zm00033ab154790, Zm00033ab164320, Zm00033ab167960, Zm00033ab167980, Zm00033ab175320, Zm00033ab179110, Zm00033ab182900, Zm00033ab184080, Zm00033ab197790, Zm00033ab208800, Zm00033ab263940, Zm00033ab276130, Zm00033ab282990, Zm00033ab288250, Zm00033ab302810, Zm00033ab305300, Zm00033ab306790, Zm00033ab314420, Zm00033ab314430, Zm00033ab323830, Zm00033ab333100, Zm00033ab337780, Zm00033ab342620, Zm00033ab350000, Zm00033ab364530, Zm00033ab371880, Zm00033ab376900, Zm00033ab380760, Zm00033ab386930, Zm00033ab413530, Zm00033ab432450, Zm00033ab011780, Zm00033ab012300, Zm00033ab019940, Zm00033ab026460, Zm00033ab033410, Zm00033ab040380, Zm00033ab040400, Zm00033ab040410, Zm00033ab040420, Zm00033ab053620, Zm00033ab053630, Zm00033ab057360, Zm00033ab062920, Zm00033ab101530, Zm00033ab101570, Zm00033ab106380, Zm00033ab116320, Zm00033ab121010, Zm00033ab121060, Zm00033ab126550, Zm00033ab130950, Zm00033ab143290, Zm00033ab152750, Zm00033ab176550, Zm00033ab202670, Zm00033ab209720, Zm00033ab212340, Zm00033ab229170, Zm00033ab231400, Zm00033ab237540, Zm00033ab317570, Zm00033ab421160, Zm00033ab001580, Zm00033ab019870, Zm00033ab022310, Zm00033ab102290, Zm00033ab104910, Zm00033ab109590, Zm00033ab129050, Zm00033ab190190, Zm00033ab190200, Zm00033ab243550, Zm00033ab250170, Zm00033ab292160, Zm00033ab300430, Zm00033ab303190, Zm00033ab351640, Zm00033ab354570, Zm00033ab356990, Zm00033ab359930, Zm00033ab408340, Zm00033ab415090

The pathway described above is: phospholipases

Identifier: LIPASYN-PWY
Synonyms: phospholipase pathway
Pathway class: Fatty Acid and Lipid Degradation; Metabolic Clusters
Evidence in the reference record: computational

Summary (from the reference record of this pathway):
Phospholipases hydrolyze phospholipids, and are ubiquitous in all organisms. In plants, at least four types of phospholipases have been reported including phospholipase A1 (PLA1), phospholipase A2 (PLA2), phospholipase C (PLC), and phospholipase D (PLD). PLAs are directly implicated in the removal of unusual fatty acids from phospholipids for their integration into triacylglycerol. PLAs are also involved in plant signal transduction, such as responding to auxin stimulation of growth, pathogen and elicitor (reviewed in[PMID 15130548]). PLCs hydrolyze phosphotidylinositol 4,5-bisphosphate (PIP2) to inositol 1,4,5-triphosphate and diacylglycerol, and are thus important in secondary messenger pathways[PMID 11377433]. Broad physiological activities have been postulated for PLDs, including plant responses to abscisic acid, ethylene, wounding, pathogen elicitation, seed germination, water loss, and nodulation[PMID 11706190]. PLA1 and PLA2 specifically hydrolyze the sn-1 and sn-2 acyl ester bond of phospholipids, respectively. In addition to PLA, phospholipase B (PLB) sequentially removes both sn-1 and sn-2 acyl groups of phospholipids.
